Organism: Martinezella hainanensis. Proteins placed by automatic annotation (unreviewed entries).

Sub-pathway: L-ornithine and urea from L-arginine
Step 1 of 1: arginase (EC 3.5.3.1). Genes: GA0061100_104509 (A0A1C3V6S7)
  L-arginine + H2O = urea + L-ornithine [RHEA:20569]

Pathway: urea cycle (nitrogen metabolism) in Martinezella hainanensis.
